Protoporphyrin-IX biosynthesis in Thalassobacillus cyri

Class: Porphyrin-containing compound metabolism. Proteins placed by automatic annotation (unreviewed entries).

Sub-pathway: 5-aminolevulinate from L-glutamyl-tRNA(Glu)
Step 1 of 2: glutamyl-tRNA reductase (EC 1.2.1.70). Genes: hemA (SAMN05421743_105164, A0A1H4BVL3)
  (S)-4-amino-5-oxopentanoate + tRNA(Glu) + NADP(+) = L-glutamyl-tRNA(Glu) + NADPH + H(+) [RHEA:12344]
Step 2 of 2: glutamate-1-semialdehyde 2,1-aminomutase (EC 5.4.3.8). Genes: hemL (SAMN05421743_105169, A0A1H4BW38), hemL (SAMN05421743_12266, A0A1H4H5U6)
  (S)-4-amino-5-oxopentanoate = 5-aminolevulinate [RHEA:14265]

Sub-pathway: coproporphyrinogen-III from 5-aminolevulinate
Step 1 of 4: porphobilinogen synthase (EC 4.2.1.24). Genes: SAMN05421743_105168 (A0A1H4BWP6)
  2 5-aminolevulinate = porphobilinogen + 2 H2O + H(+) [RHEA:24064]
Step 3 of 4: uroporphyrinogen-III synthase (EC 4.2.1.75). Genes: SAMN05421743_105167 (A0A1H4BVW6)
  hydroxymethylbilane = uroporphyrinogen III + H2O [RHEA:18965]
Step 4 of 4: uroporphyrinogen decarboxylase (EC 4.1.1.37). Genes: hemE (SAMN05421743_11668, A0A1H4GJD5)
  uroporphyrinogen III + 4 H(+) = coproporphyrinogen III + 4 CO2 [RHEA:19865]
